One subsystem of EMBL GEMs Acidihalobacter prosperus V6, a genome-scale metabolic model of Acidihalobacter prosperus V6: 3 reactions and 2 genes.
The model file names no subsystems; reactions are grouped by the subsystem or pathway that their identifiers have in BiGG, VMH, KEGG or MetaCyc, so a group may be only a fragment of its pathway.

- CTP + H+ + H2O -> Ammonium + UTP in the cytosol. DCTP deaminase (EC 3.5.4.13), encoded by WP_070071925.1.
- H2O + UTP -> H+ + Phosphate + UDP in the cytosol. Nucleoside-triphosphatase (UTP) (EC 3.6.1.5), encoded by WP_070072357.1.
- Cytidine + ITP -> CMP + H+ + IDP in the cytosol. ITP:cytidine 5'-phosphotransferase (EC 2.7.1.48), no gene assigned.

Genes: WP_070071925.1, WP_070072357.1

Subsystem: Pyrimidine metabolism